A KEGG organism pathway
Organism: Candidatus Protochlamydia naegleriophila (Prokaryotes > Bacteria > Chlamydiota > Protochlamydia)
Genes are placed on KEGG's reference pathway by orthology. The organism may not use every step.

## Reaction sequence 1
1. Pyruvate + Thiamin diphosphate => 2-(alpha-Hydroxyethyl)thiamine diphosphate. Pyruvate + Thiamin diphosphate <=> 2-(alpha-Hydroxyethyl)thiamine diphosphate + CO2 (R00014, EC 1.2.4.1). Catalysed by pyruvate dehydrogenase E1 component subunit alpha: pdhA (PNK_0896); pyruvate dehydrogenase E1 component subunit beta: pdhB (PNK_0897).
2. 2-(alpha-Hydroxyethyl)thiamine diphosphate + Enzyme N6-(lipoyl)lysine <=> [Dihydrolipoyllysine-residue acetyltransferase] S-acetyldihydrolipoyllysine + Thiamin diphosphate (R03270, EC 1.2.4.1). Catalysed by pyruvate dehydrogenase E1 component subunit alpha: pdhA; pyruvate dehydrogenase E1 component subunit beta: pdhB.
3. [Dihydrolipoyllysine-residue acetyltransferase] S-acetyldihydrolipoyllysine => Acetyl-CoA + Enzyme N6-(dihydrolipoyl)lysine. Acetyl-CoA + Enzyme N6-(dihydrolipoyl)lysine <=> CoA + [Dihydrolipoyllysine-residue acetyltransferase] S-acetyldihydrolipoyllysine (R02569, EC 2.3.1.12). Catalysed by pyruvate dehydrogenase E2 component (dihydrolipoyllysine-residue acetyltransferase): pdhC (PNK_0898).
* Alternative to steps 1-3: Pyruvate => Acetyl-CoA. Pyruvate + CoA + NAD+ <=> Acetyl-CoA + CO2 + NADH + H+ (R00209, EC 1.2.1.104). Catalysed by pyruvate dehydrogenase E1 component subunit alpha: pdhA; pyruvate dehydrogenase E1 component subunit beta: pdhB; dihydrolipoyl dehydrogenase: lpdA1 (PNK_0143), lpdA2 (PNK_0792); pyruvate dehydrogenase E2 component (dihydrolipoyllysine-residue acetyltransferase): pdhC.
4. Enzyme N6-(dihydrolipoyl)lysine <=> Enzyme N6-(lipoyl)lysine. Enzyme N6-(dihydrolipoyl)lysine + NAD+ <=> Enzyme N6-(lipoyl)lysine + NADH + H+ (R07618, EC 1.8.1.4). Catalysed by dihydrolipoyl dehydrogenase: lpdA1, lpdA2.

## Reaction sequence 2
1. Glycine + Lipoylprotein <=> [Protein]-S8-aminomethyldihydrolipoyllysine + CO2 (R03425, EC 1.4.4.2). Catalysed by glycine cleavage system P protein (glycine dehydrogenase) subunit 1: gcvPA (PNK_2032); glycine cleavage system P protein (glycine dehydrogenase) subunit 2: gcvPB (PNK_2031).
2. [Protein]-S8-aminomethyldihydrolipoyllysine + Tetrahydrofolate <=> Dihydrolipoylprotein + 5,10-Methylenetetrahydrofolate + Ammonia (R04125, EC 2.1.2.10). Catalysed by glycine cleavage system T protein (aminomethyltransferase): gcvT (PNK_2034).
3. Dihydrolipoylprotein <=> Lipoylprotein. Dihydrolipoylprotein + NAD+ <=> Lipoylprotein + NADH + H+ (R03815, EC 1.8.1.4). Catalysed by dihydrolipoyl dehydrogenase: lpdA1, lpdA2.
4. From the substrate of step 2: Glycine + Tetrahydrofolate => Ammonia + 5,10-Methylenetetrahydrofolate. Glycine + Tetrahydrofolate + NAD+ <=> 5,10-Methylenetetrahydrofolate + Ammonia + CO2 + NADH + H+ (R01221, EC 1.4.1.27). Catalysed by glycine cleavage system P protein (glycine dehydrogenase) subunit 1: gcvPA; glycine cleavage system P protein (glycine dehydrogenase) subunit 2: gcvPB; dihydrolipoyl dehydrogenase: lpdA1, lpdA2; glycine cleavage system T protein (aminomethyltransferase): gcvT; glycine cleavage system H protein: gcvH (PNK_2033).

## Reaction sequence 3 (genes listed for only part of it)
1. Octanoyl-[acp] => [Lipoyl-carrier protein E2]-N6-octanoyl-L-lysine. Reaction R12427. No gene is listed for this step.
2. [Lipoyl-carrier protein E2]-N6-octanoyl-L-lysine => Enzyme N6-(dihydrolipoyl)lysine. [Lipoyl-carrier protein E2]-N6-octanoyl-L-lysine + [Fe-S] cluster scaffold protein carrying a [4Fe-4S]2+ cluster + 2 S-Adenosyl-L-methionine + 2 Reduced [2Fe-2S] ferredoxin + 8 H+ <=> Enzyme N6-(dihydrolipoyl)lysine + [Fe-S] cluster scaffold protein + 2 Hydrogen sulfide + 4 Fe2+ + 2 L-Methionine + 2 5'-Deoxyadenosine + 2 Oxidized [2Fe-2S] ferredoxin (R12423, EC 2.8.1.8). Catalysed by lipoyl synthase: lipA (PNK_0144).
3. From the substrate of step 1: Octanoyl-[acp] => [Glycine cleavage system H]-N6-octanoyl-L-lysine. Reaction R12428. No gene is listed for this step.
4. [Glycine cleavage system H]-N6-octanoyl-L-lysine => Dihydrolipoylprotein. [Glycine cleavage system H]-N6-octanoyl-L-lysine + [Fe-S] cluster scaffold protein carrying a [4Fe-4S]2+ cluster + 2 S-Adenosyl-L-methionine + 2 Reduced [2Fe-2S] ferredoxin + 8 H+ <=> Dihydrolipoylprotein + [Fe-S] cluster scaffold protein + 2 Hydrogen sulfide + 4 Fe2+ + 2 L-Methionine + 2 5'-Deoxyadenosine + 2 Oxidized [2Fe-2S] ferredoxin (R12424, EC 2.8.1.8). Catalysed by lipoyl synthase: lipA.

## Further reactions
* 2-Oxoglutarate + Thiamin diphosphate => 3-Carboxy-1-hydroxypropyl-ThPP. 2-Oxoglutarate + Thiamin diphosphate <=> 3-Carboxy-1-hydroxypropyl-ThPP + CO2 (R00621, EC 1.2.4.2). Catalysed by 2-oxoglutarate dehydrogenase E1 component: sucA (PNK_0790).
* 3-Carboxy-1-hydroxypropyl-ThPP + Enzyme N6-(lipoyl)lysine <=> [Dihydrolipoyllysine-residue succinyltransferase] S-succinyldihydrolipoyllysine + Thiamin diphosphate (R03316, EC 1.2.4.2). Catalysed by 2-oxoglutarate dehydrogenase E1 component: sucA.
* [Dihydrolipoyllysine-residue succinyltransferase] S-glutaryldihydrolipoyllysine => Enzyme N6-(dihydrolipoyl)lysine + Glutaryl-CoA. Glutaryl-CoA + Enzyme N6-(dihydrolipoyl)lysine <=> CoA + [Dihydrolipoyllysine-residue succinyltransferase] S-glutaryldihydrolipoyllysine (R02571, EC 2.3.1.61). Catalysed by 2-oxoglutarate dehydrogenase E2 component (dihydrolipoamide succinyltransferase): sucB (PNK_0791).
* [Dihydrolipoyllysine-residue succinyltransferase] S-succinyldihydrolipoyllysine => Succinyl-CoA + Enzyme N6-(dihydrolipoyl)lysine. Succinyl-CoA + Enzyme N6-(dihydrolipoyl)lysine <=> CoA + [Dihydrolipoyllysine-residue succinyltransferase] S-succinyldihydrolipoyllysine (R02570, EC 2.3.1.61). Catalysed by 2-oxoglutarate dehydrogenase E2 component (dihydrolipoamide succinyltransferase): sucB.
* (R)-Lipoate => Lipoyl-AMP. ATP + (R)-Lipoate <=> Diphosphate + Lipoyl-AMP (R07770, EC 6.3.1.20). Catalysed by lipoate---protein ligase: lplA (PNK_2042).
* Octanoic acid => [Lipoyl-carrier protein E2]-N6-octanoyl-L-lysine. ATP + Octanoic acid + Lipoyl-carrier protein E2 <=> [Lipoyl-carrier protein E2]-N6-octanoyl-L-lysine + AMP + Diphosphate (R12429, EC 6.3.1.20). Catalysed by lipoate---protein ligase: lplA.
* (R)-Lipoate => Lipoylprotein. ATP + (R)-Lipoate + Glycine cleavage system H <=> Lipoylprotein + AMP + Diphosphate (R12433, EC 6.3.1.20). Catalysed by lipoate---protein ligase: lplA.
* Dihydrolipoate => Dihydrolipoyl-AMP. ATP + Dihydrolipoate <=> Dihydrolipoyl-AMP + Diphosphate (R12434). Catalysed by lipoate---protein ligase: lplA.
* (R)-Lipoate => Enzyme N6-(lipoyl)lysine. ATP + (R)-Lipoate + Lipoyl-carrier protein E2 <=> Enzyme N6-(lipoyl)lysine + AMP + Diphosphate (R12449, EC 6.3.1.20). Catalysed by lipoate---protein ligase: lplA.

## Compounds on the reference map, across all species
CO2; Ammonia; Pyruvate; Acetyl-CoA; 2-Oxoglutarate; Glycine; Thiamin diphosphate; Succinyl-CoA; Tetrahydrofolate; 3-Methyl-2-oxobutanoic acid; 5,10-Methylenetetrahydrofolate; 4-Methyl-2-oxopentanoate; 2-Oxoadipate; Glutaryl-CoA; 2-Methylpropanoyl-CoA; (S)-3-Methyl-2-oxopentanoic acid; [Protein]-S8-aminomethyldihydrolipoyllysine; Octanoyl-CoA; Lipoylprotein; Dihydrolipoate; 3-Methylbutanoyl-CoA; Dihydrolipoylprotein; 2-(alpha-Hydroxyethyl)thiamine diphosphate; 3-Carboxy-1-hydroxypropyl-ThPP; Octanoyl-[acp]; [Dihydrolipoyllysine-residue succinyltransferase] S-glutaryldihydrolipoyllysine; Octanoic acid; Enzyme N6-(lipoyl)lysine; Enzyme N6-(dihydrolipoyl)lysine; 3-Methyl-1-hydroxybutyl-ThPP; [Dihydrolipoyllysine-residue (2-methylpropanoyl)transferase] S-(3-methylbutanoyl)dihydrolipoyllysine; 2-Methyl-1-hydroxypropyl-ThPP; [Dihydrolipoyllysine-residue (2-methylpropanoyl)transferase] S-(2-methylpropanoyl)dihydrolipoyllysine; 2-Methyl-1-hydroxybutyl-ThPP; [Dihydrolipoyllysine-residue (2-methylpropanoyl)transferase] S-(2-methylbutanoyl)dihydrolipoyllysine; (S)-2-Methylbutanoyl-CoA; Lipoyl-AMP; (R)-Lipoate; [Dihydrolipoyllysine-residue succinyltransferase] S-succinyldihydrolipoyllysine; [Dihydrolipoyllysine-residue acetyltransferase] S-acetyldihydrolipoyllysine; [Glycine cleavage system H]-N6-octanoyl-L-lysine; [Lipoyl-carrier protein E2]-N6-octanoyl-L-lysine; Dihydrolipoyl-AMP; 4-Carboxy-1-hydroxybutyryl-ThPP

The pathway described above: Lipoic acid metabolism - Candidatus Protochlamydia naegleriophila
KEGG pathway pnl00785
Class: Metabolism > Metabolism of cofactors and vitamins

## Modules complete in this genome
* Glycine cleavage system (M00621)
* Pyruvate oxidation, pyruvate => acetyl-CoA (M00307)

## Related pathways
* Citrate cycle (TCA cycle); Fatty acid biosynthesis; Glycine, serine and threonine metabolism; Valine, leucine and isoleucine degradation; Lysine degradation; Pyruvate metabolism
